Xylene degradation - Metabacillus rhizosphaerae
KEGG pathway mrl00622
Organism: Metabacillus rhizosphaerae (Prokaryotes > Bacteria > Bacilli > Metabacillus)
The steps and any description are KEGG's general ones. This genome's genes are matched to them by orthology.
Class: Metabolism > Xenobiotics biodegradation and metabolism

## Reactions
- 4-Hydroxy-2-oxopentanoate => Pyruvate + Acetaldehyde. Acetaldehyde + Pyruvate <=> 4-Hydroxy-2-oxopentanoate (R00750, EC 4.1.3.39). Catalysed by 4-hydroxy 2-oxovalerate aldolase: WCV66_18095.
- 4-Methylcatechol => 2-Hydroxy-5-methyl-cis,cis-muconic semialdehyde. 4-Methylcatechol + Oxygen <=> 2-Hydroxy-5-methyl-cis,cis-muconic semialdehyde (R05295, EC 1.13.11.2). Catalysed by catechol 2,3-dioxygenase: WCV66_18660.
- 2-Hydroxy-5-methyl-cis,cis-muconate <=> 2-Oxo-5-methyl-cis-muconate (R05389, EC 5.3.2.6). Catalysed by 4-oxalocrotonate tautomerase: WCV66_04530.
- 2,3-Dihydroxytoluene => 2-Hydroxy-6-keto-2,4-heptadienoate. 2,3-Dihydroxytoluene + Oxygen <=> 2-Hydroxy-6-keto-2,4-heptadienoate (R04089, EC 1.13.11.2). Catalysed by catechol 2,3-dioxygenase: WCV66_18660.
